MapMan bin: Lipid metabolism > lipid degradation > fatty acid degradation > glyoxylate cycle > aconitase
Species: Lonicera japonica
Database: MapMan bin assignment (PLAZA 5.0)
Identifier: 5.7.3.6.2
Parent bin: Lipid metabolism > lipid degradation > fatty acid degradation > glyoxylate cycle

Genes assigned to this bin (5):
- Lj2P1221T87
- Lj1C873T6
- Lj2P1230T105
- Lj8A170G76
- Lj1C764G16
